Isoleucine, leucine, valine biosynthesis in Methylophilus TWE2

Genome GCF_001183865.1 (Betaproteobacteria); 10 of 11 orthologous groups present.

- IlvA, Threonine deaminase (COG1171; EC 4.3.1.19): ACJ67_RS13645 (WP_049639538.1, 503 aa)
  L-threonine = 2-oxobutanoate + NH4(+)
- IlvB, Acetolactate synthase large subunit (COG0028; EC 2.2.1.6): ACJ67_RS08965 (WP_049638777.1, 391 aa), ACJ67_RS12270 (WP_049639315.1, 587 aa)
  2 pyruvate + H(+) = (2S)-2-acetolactate + CO2
- IlvH, Acetolactate synthase small subunit (COG0440; EC 2.2.1.6): ACJ67_RS12275 (WP_018987330.1, 163 aa)
  2 pyruvate + H(+) = (2S)-2-acetolactate + CO2
- IlvC, Ketol-acid reductoisomerase (COG0059; EC 1.1.1.86): ACJ67_RS12280 (WP_049639316.1, 338 aa)
  (1) (2R)-2,3-dihydroxy-3-methylbutanoate + NADP(+) = (2S)-2-acetolactate + NADPH + H(+). (2) (2R,3R)-2,3-dihydroxy-3-methylpentanoate + NADP(+) = (S)-2-ethyl-2-hydroxy-3-oxobutanoate + NADPH + H(+)
- IlvD, Dihydroxyacid dehydratase (COG0129; EC 4.2.1.9): ACJ67_RS02815 (WP_049637784.1, 618 aa), ACJ67_RS10005 (WP_018986474.1, 604 aa)
  (2R)-2,3-dihydroxy-3-methylbutanoate = 3-methyl-2-oxobutanoate + H2O
- LeuA, Isopropylmalate synthase (COG0119; EC 2.3.3.13): ACJ67_RS03360 (WP_049637873.1, 510 aa), ACJ67_RS08350 (WP_049638679.1, 529 aa), ACJ67_RS09265 (WP_049638824.1, 561 aa)
  3-methyl-2-oxobutanoate + acetyl-CoA + H2O = (2S)-2-isopropylmalate + CoA + H(+)
- LeuC, 3-isopropylmalate dehydratase large subunit (COG0065; EC 4.2.1.33): ACJ67_RS08340 (WP_049638678.1, 468 aa)
  (2R,3S)-3-isopropylmalate = (2S)-2-isopropylmalate
- LeuD, 3-isopropylmalate dehydratase small subunit (COG0066; EC 4.2.1.33): ACJ67_RS08335 (WP_049638677.1, 212 aa)
  (2R,3S)-3-isopropylmalate = (2S)-2-isopropylmalate
- IlvE, Branched-chain amino acid aminotransferase (COG0115; EC 2.6.1.42): ACJ67_RS08440 (WP_049638691.1, 279 aa), ACJ67_RS11835 (WP_197080620.1, 311 aa)
  L-leucine + 2-oxoglutarate = 4-methyl-2-oxopentanoate + L-glutamate
- AspB, Alanine aminotransferase (COG0436; EC 2.6.1.2): ACJ67_RS06470 (WP_049638369.1, 403 aa), ACJ67_RS06670 (WP_049638402.1, 408 aa), ACJ67_RS07985 (WP_049638614.1, 397 aa)
  L-alanine + 2-oxoglutarate = pyruvate + L-glutamate
Not found in this genome: TyrB (COG1448)
